5-deoxystrigol biosynthesis

Organism: Catharanthus roseus
Source: CroseusCyc enzyme list, placed on PMN pathways by enzyme name (computationally predicted pathway/genome database)

Reaction steps:
1. β-carotene <=> 9-cis-β-carotene (EC 5.2.1.14; RXN-13641)
   enzyme: beta-carotene isomerase, encoded by CRO_124568, CRO_128002, CRO_116083
2. 9-cis-β-carotene + dioxygen => 9-cis-10'-apo-β-carotenal + β-ionone (EC 1.13.11.68; RXN-13642)
   enzyme: 9-cis-beta-carotene 9',10'-cleavage dioxygenase, encoded by CRO_110054
3. 9-cis-10'-apo-β-carotenal + 2 dioxygen => carlactone + (2E,4E,6E)-7-hydroxy-4-methylhepta-2,4,6-trienal (EC 1.13.11.69; RXN-13643)
   no enzyme is linked to this step in the database
4. carlactone + dioxygen + an oxidized electron carrier => carlactone carboxylate + a reduced two electron carrier + H+ (RXN-13644)
   no enzyme is linked to this step in the database
5. carlactone carboxylate + an oxidized electron carrier + H+ => (+)-5-deoxystrigol + a reduced two electron carrier (RXN-13645)
   no enzyme is linked to this step in the database

Genes (4): CRO_124568, CRO_128002, CRO_116083, CRO_110054

Identifier: PWY-7101
Pathway class: Plant Hormone Biosynthesis
Linked pathways: β-carotene -> β-carotene biosynthesis
Evidence in the reference record: computational

Summary (from the reference record of this pathway):
General Background Strigolactones are plant hormones that stimulate the branching and growth of symbiotic arbuscular mycorrhizal fungi, but inhibit plant shoot branching. They promote the probability of establishment of a symbiotic association between the plant and the fungi. The first strigolactone ((+)-strigol) was described from Gossypium hirsutum (cotton) infected by the root parasitic weeds Striga (witchweed) (hence the name). It has been shown that the seeds of the parasites germinated only if they were exposed to stimulant molecules present in the root exudate of the host. Although the nature of strigol was not understood at the time, it was observed that it was active at hormonal levels [PMID 17780042]. Discovery of additional strigolactones from other plants followed, such as sorgolactone from Sorghum bicolor, alectrol from Vigna unguiculata and (+)-orobanchol from Trifolium pratense (red clover). The real purpose of strigolactones, which was understood 40 years after the discovery of strigol, is to promote the formation of symbiotic associations known as arbuscular mycorrhiza, which consist of close interaction between the plants roots and Glomeromycota fungi [PMID 15944706, 16574693]. Arbuscular mycorrhiza, which are found in more than 80% of higher plant species, are one of the most ancient symbioses of land plants. The fungi acquire and deliver nutrients to the plants, which in return provide the fungi with carbohydrates produced by photosynthesis [PMID 15944687]. The lactones induce extensive hyphal branching in germinating spores of the fungi, which increases the chance of contact with the root and subsequently infecting it. The branching phenomenon has been known for more than 30 years before the identity of the chemical signal that promotes it has been traced to strigolactone. Since strigolactones are very labile and active at concentrations as low as picomolar, they are active only in close proximity to potential host roots, ensuring successful interaction between the fungi and the roots. About This Pathway Although the involvement of several dioxygenases in the pathway has been found earlier, full understanding of the earlier steps of the pathway leading to strigolactones biosynthesis was obtained only in 2012 [PMID 22422982]. The first committed step is catalyzed by a β-carotene isomerase, which converts the all-trans version of β-carotene to 9-cis-β-carotene. A dioxygenase, encoded by the CCD7 gene, cleaves this molecule between the 10' and 9' positions, producing 9-cis-10'-apo-β-carotenal (and releasing β-ionone). The key enzyme of the pathway, encoded by the CCD8 gene, catalyzes a complex reaction that involves the incorporation of two oxygen molecules and complete rearrangement, resulting in carlactone, a precursor of strigolactones that already contains some of the important structural features [PMID 22422982]. While the later steps of the pathway are not known yet, it has been proposed that only two additional steps may be necessary to obtain the synthesis of (+)-5-deoxystrigol [PMID 22422982].
